Organism: Pseudomonas karstica. Proteins placed by automatic annotation (unreviewed entries).

Member: molybdopterin synthase (EC 2.8.1.12). Genes: moaE (GIR22_16085, A0A7X2RT82)
  2 [molybdopterin-synthase sulfur-carrier protein]-C-terminal-Gly-aminoethanethioate + cyclic pyranopterin phosphate + H2O = molybdopterin + 2 [molybdopterin-synthase sulfur-carrier protein]-C-terminal Gly-Gly + 2 H(+) [RHEA:26333]
Member: molybdopterin molybdotransferase (EC 2.10.1.1). Genes: GIR22_23460 (A0A7X2RXX6)
  adenylyl-molybdopterin + molybdate = Mo-molybdopterin + AMP + H(+) [RHEA:35047]
Member: cyclic pyranopterin monophosphate synthase (EC 4.6.1.17). Genes: moaC (GIR22_16095, A0A7X2RV62)
  (8S)-3',8-cyclo-7,8-dihydroguanosine 5'-triphosphate = cyclic pyranopterin phosphate + diphosphate [RHEA:49580]
Other members. Genes: moaB (GIR22_23455, A0A7X2RXP5)

Pathway: molybdopterin biosynthesis (cofactor biosynthesis) in Pseudomonas karstica.
